Gamma-glutamyl cycle

Organism: Avena sativa
Source: Plant Reactome R-ASA-1119342

Inferred computationally, by protein orthology, from the curated rice pathway; names of forms and residue numbers follow that pathway's proteins.

Parent pathway: Cofactor biosyntheses

Steps in order:

1. 5-oxoprolinase (ATP-hydrolysing)
OPRO + H2O + ATP => L-Glu + Pi + ADP
Takes place in: cytosol
Enzyme or catalyst: Homologues of Putative 5-oxoprolinase (LOC_Os01g73514), 5-oxoprolinase (ATP-hydrolyzing) activity (EC 3.5.2.9)
Where:
  OPRO = 5-oxo-L-prolinate
  L-Glu = L-glutamate(1-)
  Homologues of Putative 5-oxoprolinase (LOC_Os01g73514) = any of AVESA.00001b.r3.1Dg0000736, AVESA.00001b.r3.1Cg0001397, AVESA.00001b.r3.1Ag0000748
Leads to: step 2

2. Glutamate--cysteine ligase
L-Cys + L-Glu + ATP => gGluCys + Pi + ADP
Takes place in: cytosol
Enzyme or catalyst: AVESA.00001b.r3.7Ag0000252, glutamate-cysteine ligase activity (EC 6.3.2.2)
Where:
  L-Cys = L-cysteine zwitterion
  gGluCys = L-gamma-glutamyl-L-cysteinate(1-)
Leads to: step 3

3. glutathione synthetase
gGluCys + ATP + Gly => GSH + Pi + ADP
Takes place in: cytosol
Enzyme or catalyst: Glutathione synthase., glutathione synthase activity (EC 6.3.2.3)
Where:
  Gly = glycine zwitterion
  GSH = glutathionate(1-)
  Glutathione synthase. = any of Homologues of glutathione synthetase (LOC_OS12G34380.1), Homologues of glutathione synthetase (LOC_OS11G42350.1), Homologues of glutathione synthetase (LOC_OS12G16200.1)
  Homologues of glutathione synthetase (LOC_OS12G34380.1) = any of AVESA.00001b.r3.5Ag0001407, AVESA.00001b.r3.5Dg0001006, AVESA.00001b.r3.5Cg0000857
  Homologues of glutathione synthetase (LOC_OS11G42350.1) = any of AVESA.00001b.r3.4Cg0002107, AVESA.00001b.r3.4Dg0000269
  Homologues of glutathione synthetase (LOC_OS12G16200.1) = any of AVESA.00001b.r3.6Dg0001672, AVESA.00001b.r3.6Ag0002008, AVESA.00001b.r3.6Cg0000998

Genes (12): AVESA.00001b.r3.1Ag0000748, AVESA.00001b.r3.1Cg0001397, AVESA.00001b.r3.1Dg0000736, AVESA.00001b.r3.4Cg0002107, AVESA.00001b.r3.4Dg0000269, AVESA.00001b.r3.5Ag0001407, AVESA.00001b.r3.5Cg0000857, AVESA.00001b.r3.5Dg0001006, AVESA.00001b.r3.6Ag0002008, AVESA.00001b.r3.6Cg0000998, AVESA.00001b.r3.6Dg0001672, AVESA.00001b.r3.7Ag0000252